Organism: Puniceibacterium sediminis. Proteins placed by automatic annotation (unreviewed entries).

Member: cytochrome-c oxidase (EC 7.1.1.9). Genes: SAMN06265370_10220 (A0A238VDN1), SAMN06265370_10558 (A0A238WBW9)
  4 Fe(II)-[cytochrome c] + O2 + 8 H(+)(in) = 4 Fe(III)-[cytochrome c] + 2 H2O + 4 H(+)(out) [RHEA:11436]
Other members. Genes: SAMN06265370_10223 (A0A238VEE2)

Pathway: oxidative phosphorylation (energy metabolism) in Puniceibacterium sediminis.
